Nitrate reduction (assimilation) in Gordonia effusa NBRC 100432

Class: Nitrogen metabolism. Proteins placed by automatic annotation (unreviewed entries).

Member: assimilatory sulfite reductase (ferredoxin) (EC 1.8.7.1). Genes: nirB (GOEFS_045_00170, H0QYX6)
  hydrogen sulfide + 6 oxidized [2Fe-2S]-[ferredoxin] + 3 H2O = sulfite + 6 reduced [2Fe-2S]-[ferredoxin] + 7 H(+) [RHEA:23132]
